A KEGG organism pathway
Organism: Terriglobus saanensis (Prokaryotes > Bacteria > Acidobacteriota > Terriglobus)
Genes are placed on KEGG's reference pathway by orthology. The organism may not use every step.

[Reactions]
Phosphatidylcholine => Choline phosphate + 1,2-Diacyl-sn-glycerol. Phosphatidylcholine + H2O <=> 1,2-Diacyl-sn-glycerol + Choline phosphate (R01312, EC 3.1.4.3). Catalysed by phospholipase C: AciPR4_0180.
sn-Glycerol 3-phosphate <=> Glycerone phosphate. sn-Glycerol 3-phosphate + NAD+ <=> Glycerone phosphate + NADH + H+ (R00842, EC 1.1.1.94). Catalysed by glycerol-3-phosphate dehydrogenase (NAD(P)+): AciPR4_3138.
1-Acyl-sn-glycerol 3-phosphate => Phosphatidate. Phosphatidate + CoA <=> 1-Acyl-sn-glycerol 3-phosphate + Acyl-CoA (R02241, EC 2.3.1.51). Catalysed by 1-acyl-sn-glycerol-3-phosphate acyltransferase: AciPR4_0717, AciPR4_4133.
sn-Glycerol 3-phosphate <=> Glycerone phosphate. sn-Glycerol 3-phosphate + NADP+ <=> Glycerone phosphate + NADPH + H+ (R00844, EC 1.1.1.94). Catalysed by glycerol-3-phosphate dehydrogenase (NAD(P)+): AciPR4_3138.
sn-Glycerol 3-phosphate <=> Glycerone phosphate. sn-Glycerol 3-phosphate + FAD <=> Glycerone phosphate + FADH2 (R00848, EC 1.1.5.3). Catalysed by glycerol-3-phosphate dehydrogenase: AciPR4_3907.
sn-Glycerol 3-phosphate => 1-Acyl-sn-glycerol 3-phosphate. Acyl phosphate + sn-Glycerol 3-phosphate <=> 1-Acyl-sn-glycerol 3-phosphate + Orthophosphate (R12241, EC 2.3.1.275). Catalysed by acyl phosphate:glycerol-3-phosphate acyltransferase: AciPR4_3137.
Phosphatidylethanolamine => Ethanolamine phosphate + 1,2-Diacyl-sn-glycerol. Phosphatidylethanolamine + H2O <=> 1,2-Diacyl-sn-glycerol + Ethanolamine phosphate (R02052, EC 3.1.4.3). Catalysed by phospholipase C: AciPR4_0180.
Phosphatidylglycerol => 1,2-Diacyl-sn-glycerol + 1,2-Diacyl-sn-glycerol. Phosphatidylglycerol + H2O <=> 1,2-Diacyl-sn-glycerol + sn-Glycerol 3-phosphate (R02027, EC 3.1.4.3). Catalysed by phospholipase C: AciPR4_0180.

The pathway described above: Glycerophospholipid metabolism - Terriglobus saanensis
KEGG pathway tsa00564
Class: Metabolism > Lipid metabolism

[Modules complete in this genome]
Phosphatidylethanolamine (PE) biosynthesis, PA => PS => PE (M00093)
